quercetin sulfate biosynthesis

Organism: Zea mays Ki11
Source: MaizeGDB_E2P2_Ki11 E2P2 pathway table (computationally predicted pathway/genome database)

Identifier: PWY-6199
Synonyms: quercetin sulphate biosynthesis
Pathway class: Flavonol Biosynthesis
Linked pathways: quercetin -> flavonol biosynthesis -> quercetin glycoside biosynthesis (Arabidopsis) -> methylquercetin biosynthesis
Evidence in the reference record: experimental
References: PMID 17095238, 1309801, 1741382, 16666908

Summary (from the reference record of this pathway):
Flavonoids are a class of plant secondary metabolites widely distributed in the plant kingdom. Over 10,000 flavonoids have been described in the literature [PMID 17587669]. They display important functions as attractants for pollinators, protective agents against UV light and various pathogens, antibiotics, and signal molecules involved in symbiosis with Rhizobia. Apart from their biological functions, they are also known for their antioxidant and anticancer and other bioactivities in humans. Flavonoids are usually found as water-soluble glycosides. However, the occurrence of methoxylated, acylated or sulfated derivatives of flavonoids have also been reported in plants. The presence of over 80 different flavonoids sulfates has been reported from various plant species. Enzymatic sulfonation of flavonoids is catalyzed by a family of sulfotransferases (STs) that transfer the sulfonate group of 3'-phosphoadenylyl-sulfate to the hydroxyl group of a flavonoid to produce a sulfate flavonoid ester.

Steps:
1. quercetin + 3'-phosphoadenylyl-sulfate => H+ + adenosine 3',5'-bisphosphate + quercetin 3-sulfate (EC 2.8.2.25; FLAVONOL-3-SULFOTRANSFERASE-RXN)
   enzyme: flavonol 3-sulfotransferase, encoded by Zm00030ab053290, Zm00030ab141270, Zm00030ab141280, Zm00030ab141290, Zm00030ab329150
2. quercetin 3-sulfate + 3'-phosphoadenylyl-sulfate => adenosine 3',5'-bisphosphate + H+ + quercetin-3,3'-bissulfate (EC 2.8.2.26; 2.8.2.26-RXN)
   no enzyme is linked to this step in the database
3. quercetin-3,3'-bissulfate + 3'-phosphoadenylyl-sulfate => adenosine 3',5'-bisphosphate + quercetin 3,3',7-trissulfate (EC 2.8.2.28; 2.8.2.28-RXN)
   no enzyme is linked to this step in the database
4. quercetin 3,3',7-trissulfate + 3'-phosphoadenylyl-sulfate => adenosine 3',5'-bisphosphate + H+ + quercetin 3, 3', 4', 7-tetrasulfate (RXN-10132)
   no enzyme is linked to this step in the database
5. quercetin 3-sulfate + 3'-phosphoadenylyl-sulfate => adenosine 3',5'-bisphosphate + H+ + quercetin-3,4'-bissulfate (EC 2.8.2.27; 2.8.2.27-RXN)
   no enzyme is linked to this step in the database
   follows step 1
6. quercetin-3,4'-bissulfate + 3'-phosphoadenylyl-sulfate => adenosine 3',5'-bisphosphate + quercetin 3, 4', 7-trisulfate (RXN-10130)
   no enzyme is linked to this step in the database
7. quercetin 3, 4', 7-trisulfate + 3'-phosphoadenylyl-sulfate => adenosine 3',5'-bisphosphate + H+ + quercetin 3, 3', 4', 7-tetrasulfate (RXN-10131)
   no enzyme is linked to this step in the database
8. S-adenosyl-L-methionine + quercetin => H+ + isorhamnetin + S-adenosyl-L-homocysteine (EC 2.1.1.42; RXN-8262)
   no enzyme is linked to this step in the database
9. isorhamnetin + 3'-phosphoadenylyl-sulfate => adenosine 3',5'-bisphosphate + H+ + isorhamnetin 3-sulfate (RXN-10138)
   no enzyme is linked to this step in the database
10. isorhamnetin 3-sulfate + 3'-phosphoadenylyl-sulfate => H+ + adenosine 3',5'-bisphosphate + isorhamnetin 3, 4'-bisulfate (RXN-10244)
   no enzyme is linked to this step in the database

Genes (5): Zm00030ab053290, Zm00030ab141270, Zm00030ab141280, Zm00030ab141290, Zm00030ab329150
